Glycine, serine, alanine, and threonine metabolism in Leptotrichia goodfellowii F0264
Subsystem of AGORA2 Leptotrichia goodfellowii F0264, a genome-scale metabolic model of Leptotrichia goodfellowii F0264, version 2.01. It holds 13 reactions and 15 genes.
Reactions are grouped by the subsystem they have in other AGORA2 strains.

1. aspartate kinase, irreversible (ASPKi)
   L-aspartate + ATP → 4-Phospho-L-aspartate + ADP  (cytoplasm)
   Genes: HMPREF0554_RS05645 or HMPREF0554_RS02910

2. aspartate-semialdehyde dehydrogenase (ASAD), EC 1.2.1.11
   L-Aspartate 4-semialdehyde + NADP+ + phosphate ⇌ 4-Phospho-L-aspartate + H+ + NADPH  (cytoplasm)
   Genes: HMPREF0554_RS05660
   MetaNetX MNXR832

3. Choline sulfate sulfohydrolase (CHOLSH), EC 3.1.6.6
   Choline sulfate + H2O → Choline + H+ + sulfate  (cytoplasm)
   Genes: HMPREF0554_RS00800
   MetaNetX MNXR1156

4. homoserine dehydrogenase (NADH) (HSDx), EC 1.1.1.3
   L-homoserine + NAD+ ⇌ L-Aspartate 4-semialdehyde + H+ + NADH  (cytoplasm)
   Genes: HMPREF0554_RS02905
   MetaNetX MNXR3044

5. homoserine dehydrogenase (NADPH) (HSDy), EC 1.1.1.3
   L-homoserine + NADP+ ⇌ L-Aspartate 4-semialdehyde + H+ + NADPH  (cytoplasm)
   Genes: HMPREF0554_RS02905
   MetaNetX MNXR3045

6. homoserine kinase (HSK), EC 2.7.1.39
   ATP + L-homoserine → ADP + H+ + O-phosphonato-L-homoserine(2-)  (cytoplasm)
   Genes: HMPREF0554_RS03905
   Rhea 13988; KEGG R01771; MetaNetX MNXR100737

7. Threonine Synthase (THRS), EC 4.2.3.1
   H2O + O-phosphonato-L-homoserine(2-) → phosphate + L-threonine  (cytoplasm)
   Genes: HMPREF0554_RS01825
   KEGG R01466; MetaNetX MNXR104846

8. Threonine aldolase (THRAi)
   L-threonine → Acetaldehyde + Glycine  (cytoplasm)
   Genes: HMPREF0554_RS11450

9. Glycine Hydroxymethyltransferase, Reversible (GHMT2r), EC 2.1.2.1
   L-serine + 5,6,7,8-Tetrahydrofolate ⇌ Glycine + H2O + 5,10-Methylenetetrahydrofolate  (cytoplasm)
   Genes: HMPREF0554_RS06690
   Rhea 15484; KEGG R00945; MetaNetX MNXR100142

10. glycine C-acetyltransferase (GLYAT), EC 2.3.1.29
   Acetyl-CoA + Glycine ⇌ L-2-amino-3-oxobutanoic acid + CoA  (cytoplasm)
   Genes: HMPREF0554_RS04675
   MetaNetX MNXR69171

11. L-threonine dehydrogenase (THRD), EC 1.1.1.103
   NAD+ + L-threonine → L-2-amino-3-oxobutanoic acid + H+ + NADH  (cytoplasm)
   Genes: HMPREF0554_RS04680
   MetaNetX MNXR69968

12. L-Threonine Deaminase (THRD_L), EC 4.3.1.19
   L-threonine → 2-Oxobutanoate + Ammonium  (cytoplasm)
   Genes: HMPREF0554_RS08730
   KEGG R00996; MetaNetX MNXR104714

13. Phosphoserine Phosphatase (L-Serine) (PSP_L), EC 3.1.3.3
   H2O + O-Phospho-L-serine → phosphate + L-serine  (cytoplasm)
   Genes: HMPREF0554_RS07775 or HMPREF0554_RS07455 or HMPREF0554_RS00990
   Rhea 21211; KEGG R00582; MetaNetX MNXR103260